Organism: Elaeis guineensis
Source: MapMan bin assignment (PLAZA 5.0)

Genes assigned to this bin (3):
- p5.00_sc00006_p0236
- p5.00_sc00034_p0062
- p5.00_sc00272_p0017

MapMan bin: Cell wall organisation > hemicellulose > xylan > modification and degradation > glucuronoxylan 4-O-methyltransferase
Identifier: 21.2.2.2.3
Parent bin: Cell wall organisation > hemicellulose > xylan > modification and degradation
